Fatty acid synthesis in Mycobacterium leprae TN
Subsystem of EMBL GEMs Mycobacterium leprae TN, a genome-scale metabolic model of Mycobacterium leprae TN. It holds 3 reactions.
The model file names no subsystems; reactions are grouped by the subsystem or pathway that their identifiers have in BiGG, VMH, KEGG or MetaCyc, so a group may be only a fragment of its pathway.

1. Fatty acid biosynthesis (n-C18:0)
   3 H+ + Malonyl-[acyl-carrier protein] + 2 NADPH + Palmitoyl-ACP (n-C16:0ACP) => Acyl carrier protein + CO2 + H2O + 2 NADP+ + Octadecanoyl-ACP (n-C18:0ACP)  (cytosol)

2. B-ketoacyl synthetase (n-C18:1)
   Acetyl-CoA + 22 H+ + 8 Malonyl-CoA + 15 NADPH => 8 CO2 + 9 CoA + 7 H2O + 15 NADP+ + Octadecenoate (n-C18:1)  (cytosol)

3. B-ketoacyl synthetase (n-C16:1)
   Acetyl-CoA + 19 H+ + 7 Malonyl-CoA + 13 NADPH => 7 CO2 + 8 CoA + 6 H2O + Hexadecenoate (n-C16:1) + 13 NADP+  (cytosol)